Pathway: Phenylalanine metabolism - Flavihumibacter fluvii
KEGG pathway flc00360
Organism: Flavihumibacter fluvii (Prokaryotes > Bacteria > Bacteroidota > Flavihumibacter)
Projected from a reference pathway through KEGG orthologs, so not all of it need apply to this organism.
Class: Metabolism > Amino acid metabolism

Phenylacetate degradation, phenylaxetate => acetyl-CoA/succinyl-CoA (module M00878, partly present)
Step 1: Phenylacetic acid => Phenylacetyl-CoA. ATP + Phenylacetic acid + CoA <=> AMP + Diphosphate + Phenylacetyl-CoA (R02539, EC 6.2.1.30). Catalysed by phenylacetate-CoA ligase: KJS93_15460.
Step 2: Phenylacetyl-CoA => 2-(1,2-Epoxy-1,2-dihydrophenyl)acetyl-CoA. Phenylacetyl-CoA + Oxygen + NADPH + H+ <=> 2-(1,2-Epoxy-1,2-dihydrophenyl)acetyl-CoA + H2O + NADP+ (R09838, EC 1.14.13.149). Catalysed by ring-1,2-phenylacetyl-CoA epoxidase subunit PaaA: paaA (KJS93_14915); ring-1,2-phenylacetyl-CoA epoxidase subunit PaaB: paaB (KJS93_14920); ring-1,2-phenylacetyl-CoA epoxidase subunit PaaC: paaC (KJS93_14925); ring-1,2-phenylacetyl-CoA epoxidase subunit PaaD: paaJ (KJS93_14930); ring-1,2-phenylacetyl-CoA epoxidase subunit PaaE: paaK (KJS93_14910).
Step 3: 2-(1,2-Epoxy-1,2-dihydrophenyl)acetyl-CoA <=> 2-Oxepin-2(3H)-ylideneacetyl-CoA (R09837, EC 5.3.3.18). Catalysed by 2-(1,2-epoxy-1,2-dihydrophenyl)acetyl-CoA isomerase: KJS93_14935.
Step 4: 2-Oxepin-2(3H)-ylideneacetyl-CoA => 3-Oxo-5,6-dehydrosuberyl-CoA semialdehyde. 2-Oxepin-2(3H)-ylideneacetyl-CoA + H2O <=> 3-Oxo-5,6-dehydrosuberyl-CoA semialdehyde (R09836, EC 3.3.2.12). Catalysed by oxepin-CoA hydrolase / 3-oxo-5,6-dehydrosuberyl-CoA semialdehyde dehydrogenase: paaZ (KJS93_17375).
Step 5: 3-Oxo-5,6-dehydrosuberyl-CoA semialdehyde => 3-Oxo-5,6-dehydrosuberyl-CoA. 3-Oxo-5,6-dehydrosuberyl-CoA semialdehyde + NADP+ + H2O <=> 3-Oxo-5,6-dehydrosuberyl-CoA + NADPH + H+ (R09820, EC 1.2.1.91). Catalysed by oxepin-CoA hydrolase / 3-oxo-5,6-dehydrosuberyl-CoA semialdehyde dehydrogenase: paaZ.
Step 6: 3-Oxo-5,6-dehydrosuberyl-CoA => 5-Carboxy-2-pentenoyl-CoA. 3-Oxo-5,6-dehydrosuberyl-CoA + CoA <=> 5-Carboxy-2-pentenoyl-CoA + Acetyl-CoA (R09839, EC 2.3.1.223). Catalysed by 2-(1,2-epoxy-1,2-dihydrophenyl)acetyl-CoA isomerase: KJS93_14935.
Step 7: 5-Carboxy-2-pentenoyl-CoA => (3S)-3-Hydroxyadipyl-CoA. Reaction R06942. No gene is listed for this step.
Step 8: (3S)-3-Hydroxyadipyl-CoA => 3-Oxoadipyl-CoA. (3S)-3-Hydroxyadipyl-CoA + NAD+ <=> 3-Oxoadipyl-CoA + NADH + H+ (R06941, EC 1.1.1.157). Catalysed by 3-hydroxybutyryl-CoA dehydrogenase: KJS93_09850, KJS93_19550, KJS93_01305.
Step 9: 3-Oxoadipyl-CoA => Succinyl-CoA. Reaction R00829. No gene is listed for this step.

Further reactions
  Phenylacetyl-CoA => Phenylacetic acid. Phenylacetyl-CoA + H2O <=> Phenylacetic acid + CoA (R09840, EC 3.1.2.-). Catalysed by acyl-CoA thioesterase: paaI (KJS93_14940).
  Phenylpyruvate <=> L-Phenylalanine. L-Phenylalanine + 2-Oxoglutarate <=> Phenylpyruvate + L-Glutamate (R00694, EC 2.6.1.1, 2.6.1.9). Catalysed by aspartate aminotransferase: KJS93_09000, KJS93_17545, KJS93_01885; histidinol-phosphate aminotransferase: KJS93_12320, hisC (KJS93_04535), KJS93_04775.
  D-Phenylalanine => Phenylpyruvate. D-Phenylalanine + H2O + Quinone <=> Phenylpyruvate + Ammonia + Hydroquinone (R01374, EC 1.4.5.1). Catalysed by D-amino-acid dehydrogenase: KJS93_08450, KJS93_15595.
  Phenylpyruvate => 2-Hydroxyphenylacetate. Phenylpyruvate + Oxygen <=> 2-Hydroxyphenylacetate + CO2 (R01372, EC 1.13.11.27). Catalysed by 4-hydroxyphenylpyruvate dioxygenase: hppD (KJS93_08415).
  D-Phenylalanine <=> Phenylpyruvate. D-Phenylalanine + 2-Oxoglutarate <=> Phenylpyruvate + D-Glutamate (R01582, EC 2.6.1.21). Catalysed by D-alanine transaminase: KJS93_08000.
  2-Phenylacetamide => Phenylacetic acid. 2-Phenylacetamide + H2O <=> Phenylacetic acid + Ammonia (R02540, EC 3.5.1.4). Catalysed by amidase: KJS93_07650.
  L-Phenylalanine => 2-Phenylacetamide. L-Phenylalanine + Oxygen <=> 2-Phenylacetamide + CO2 (R00698, EC 1.11.1.21). Catalysed by catalase-peroxidase: katG (KJS93_15650).
  L-Phenylalanine => Phenethylamine. L-Phenylalanine <=> Phenethylamine + CO2 (R00699, EC 4.1.1.28). Catalysed by aromatic-L-amino-acid/L-tryptophan decarboxylase: KJS93_12360.
  Phenethylamine <=> Phenylacetaldehyde. Phenethylamine + Oxygen + H2O <=> Phenylacetaldehyde + Ammonia + Hydrogen peroxide (R02613, EC 1.4.3.4). Catalysed by monoamine oxidase: KJS93_09865.
